Carbohydrate-active enzymes of one genome, by CAZy family (locus or protein name [GenBank protein]).
Glycoside Hydrolases (GH) in 56 proteins; GlycosylTransferases (GT) in 44 proteins; Carbohydrate Esterases (CE) in 6 proteins; Carbohydrate-Binding Modules (CBM) in 8 proteins

GH1
  ISU84_06170 (AscB) [QSS46740.1]
  ISU84_05125 (BglA) [QSS46550.1]
GH2
  ISU84_19290 (LacZ) [QSS44510.1]
  ISU84_03300 (EbgA) [QSS46236.1]
GH3
  ISU84_09140 (BglX) [QSS47288.1]
  ISU84_14720 (NagZ) [QSS43680.1]
GH4
  ISU84_11520 (CelF) [QSS47708.1]
  ISU84_00105 [QSS45648.1]
  ISU84_22895 (MelA) [QSS45158.1]
GH8
  ISU84_01045 (BcsZ) [QSS45824.1]
GH13
  ISU84_22275 (TreC) [QSS45040.1]
  ISU84_00815 (MalS) [QSS45779.1]
  ISU84_13540 (YcjM) [QSS43465.1]
  ISU84_10490 (AmyA) [QSS47517.1]
GH19
  ISU84_07355 [QSS46948.1]
  ISU84_21310 [QSS44872.1]
GH23
  ISU84_14355 (EmtA) [QSS43610.1]
  ISU84_06815 (MltF) [QSS46849.1]
  ISU84_21045 (SltY) [QSS44822.1]
  ISU84_04770 (MltC) [QSS47942.1]
  ISU84_23650 [QSS45300.1]
GH23+CBM50+CBM50
  ISU84_19870 (MltD) [QSS44613.1]
GH24
  ISU84_18200 (RrrD) [QSS44318.1]
  ISU84_16080 [QSS43935.1]
  ISU84_12445 [QSS47876.1]
GH25
  ISU84_09290 [QSS47317.1]
GH31
  ISU84_16350 [QSS43987.1]
  ISU84_00310 (YicI) [QSS45682.1]
  ISU84_24560 (YihQ) [QSS45460.1]
GH32
  ISU84_04725 [QSS47940.1]
GH36
  ISU84_04735 [QSS46481.1]
GH37
  ISU84_14310 (TreA) [QSS43601.1]
  ISU84_01105 [QSS45836.1]
GH63
  ISU84_03280 (YgjK) [QSS46232.1]
GH65
  ISU84_13505 [QSS43458.1]
GH73
  ISU84_14855 (FlgJ) [QSS43707.1]
GH77
  ISU84_01650 (MalQ) [QSS45936.1]
GH102
  ISU84_05675 (MltA) [QSS46650.1]
GH103
  ISU84_06245 (MltB) [QSS46754.1]
GH104
  ISU84_23405 [QSS45255.1]
  ISU84_16720 [QSS44055.1]
GH108
  ISU84_26460 [QSS48328.1]
GH127
  ISU84_00740 [QSS45764.1]
GH186
  ISU84_15015 (MdoG) [QSS48041.1]
  ISU84_13230 (OpgD) [QSS43407.1]
GHnc
  ISU84_27480 [QSS48416.1]
  ISU84_00820 [QSS45780.1]
  ISU84_06465 [QSS46792.1]
  ISU84_05440 [QSS46609.1]
  ISU84_26970 [QSS48396.1]
  ISU84_25840 [QSS48225.1]
  ISU84_14770 (YceG) [QSS43690.1]
GT2
  ISU84_01035 (BcsA) [QSS45822.1]
  ISU84_09640 [QSS47382.1]
  ISU84_15010 (MdoH) [QSS43737.1]
  ISU84_15115 (PgaC) [QSS43755.1]
  ISU84_09530 (WcaE) [QSS47362.1]
  ISU84_08525 (ArnC) [QSS47170.1]
  ISU84_00545 (WaaH) [QSS45727.1]
  ISU84_19210 [QSS44496.1]
  ISU84_09510 (WcaA) [QSS47358.1]
GT4
  ISU84_00480 [QSS45714.1]
  ISU84_07605 [QSS46996.1]
  ISU84_09645 [QSS47383.1]
  ISU84_09555 (WcaI) [QSS47366.1]
  ISU84_09520 (WcaC) [QSS47360.1]
  ISU84_09585 (WcaL) [QSS47372.1]
GT5
  ISU84_01580 (GlgA) [QSS45924.1]
GT8
  ISU84_00495 [QSS45717.1]
  ISU84_00490 (WaaO) [QSS45716.1]
  ISU84_00505 [QSS45719.1]
GT9
  ISU84_00525 (RfaF) [QSS45723.1]
  ISU84_00520 (RfaC) [QSS45722.1]
  ISU84_00475 (RfaQ) [QSS45713.1]
GT20
  ISU84_10700 (OtsA) [QSS47553.1]
GT25
  ISU84_00510 [QSS45720.1]
GT26
  ISU84_25085 (RffM) [QSS45550.1]
GT28
  ISU84_20500 (MurG) [QSS44722.1]
GT30
  ISU84_00470 (WaaA) [QSS45712.1]
GT35
  ISU84_01585 (GlgP) [QSS45925.1]
  ISU84_01645 (MalP) [QSS45935.1]
GT51
  ISU84_07015 (PbpC) [QSS46888.1]
  ISU84_01760 (MrcA) [QSS45958.1]
  ISU84_02610 (MtgA) [QSS46116.1]
  ISU84_20205 (MrcB) [QSS44665.1]
GT56
  ISU84_25095 (RffT) [QSS45552.1]
GT83
  ISU84_08510 (ArnT) [QSS47167.1]
GT107+GT107
  ISU84_04005 [QSS46372.1]
GT119
  ISU84_20505 (FtsW) [QSS44723.1]
  ISU84_17655 (MrdB) [QSS44219.1]
GT120
  ISU84_25090 (WzyE) [QSS45551.1]
GT121
  ISU84_00515 [QSS45721.1]
GT122
  ISU84_09635 (WzY) [QSS47381.1]
GTnc
  ISU84_18015 (NrfB) [QSS44283.1]
  ISU84_03965 [QSS46364.1]
  ISU84_10200 [QSS47468.1]
CE4+GH153
  ISU84_15110 (PgaB) [QSS43754.1]
CE8
  ISU84_16895 [QSS44087.1]
CE9
  ISU84_17455 (NagA) [QSS44187.1]
  ISU84_02990 (NagA) [QSS46178.1]
CE11
  ISU84_20470 (LpxC) [QSS44716.1]
CEnc
  ISU84_11525 (ChbG) [QSS47709.1]
CBM34+GH13
  ISU84_19025 (MalZ) [QSS44462.1]
CBM48+GH13
  ISU84_01570 (GlgX) [QSS45922.1]
  ISU84_01565 (GlgB) [QSS45921.1]
CBM50
  ISU84_10900 (MepM) [QSS47589.1]
  ISU84_05315 [QSS46585.1]
  ISU84_06030 (NlpD) [QSS46715.1]
  ISU84_06430 (KbP) [QSS46786.1]

This is Escherichia coli IR53017.